Organism: Oryza rufipogon
Source: PlantRegMap (part 1 of 6)
Method: promoter scan with the factor's binding motif, no further support

Genes with the motif in their promoter (11198):
ORUFI09G00560, ORUFI07G12090, ORUFI06G08800, ORUFI04G05140, ORUFI02G01350, ORUFI06G22740, ORUFI09G00220, ORUFI12G20730, ORUFI02G07460, ORUFI07G00870, ORUFI08G09520, ORUFI01G04380, ORUFI10G12680, ORUFI03G07220, ORUFI04G23200, ORUFI01G45100, ORUFI10G00550, ORUFI03G12640, ORUFI12G16590, EPlORUG00000002614, ORUFI09G02470, ORUFI01G47950, ORUFI03G29760, ORUFI08G17180, ORUFI04G07490,
ORUFI01G48830, EPlORUG00000001121, ORUFI10G15750, ORUFI02G13170, ORUFI03G13450, ORUFI05G16210, ORUFI10G20570, ORUFI07G21900, ORUFI12G04870, ORUFI04G23170, ORUFI05G13110, ORUFI03G03290, ORUFI05G13610, ORUFI02G11570, ORUFI12G03730, ORUFI07G04100, ORUFI02G21720, ORUFI03G43110, ORUFI02G16020, ORUFI03G14880, ORUFI11G17480, ORUFI02G40230, ORUFI06G29060, ORUFI12G17200, ORUFI05G26070,
ORUFI01G40140, ORUFI05G07850, ORUFI09G01680, ORUFI10G02820, ORUFI08G19300, ORUFI12G03610, ORUFI03G01580, EPlORUG00000002612, ORUFI07G01590, ORUFI01G21530, ORUFI05G10670, ORUFI04G10860, ORUFI04G04280, ORUFI09G16250, EPlORUG00000001889, ORUFI10G04850, ORUFI04G16760, EPlORUG00000001446, ORUFI09G18440, ORUFI09G00090, EPlORUG00000001095, ORUFI05G20720, ORUFI03G19090, ORUFI06G05360, ORUFI12G22210,
ORUFI11G01580, ORUFI03G38090, ORUFI11G02660, ORUFI12G18050, ORUFI07G06880, ORUFI02G30540, ORUFI01G22180, ORUFI05G01660, ORUFI07G12730, ORUFI02G34190, EPlORUG00000001594, ORUFI12G17070, ORUFI02G19280, ORUFI02G06180, ORUFI05G28850, ORUFI01G06840, ORUFI03G10290, EPlORUG00000002383, ORUFI07G24410, ORUFI03G34150, ORUFI06G18940, ORUFI03G25470, ORUFI03G07480, ORUFI07G25280, ORUFI07G01280,
ORUFI11G02760, ORUFI02G31260, ORUFI02G23100, ORUFI03G08400, ORUFI06G02520, ORUFI10G14590, ORUFI01G16880, ORUFI12G11140, ORUFI06G29920, ORUFI10G09160, ORUFI01G09360, ORUFI06G27510, ORUFI05G06650, ORUFI01G12920, ORUFI12G18740, ORUFI06G13120, ORUFI02G05300, ORUFI01G31780, ORUFI03G00220, ORUFI01G17150, ORUFI06G26310, ORUFI04G07100, ORUFI02G27940, ORUFI04G13000, ORUFI12G04990,
EPlORUG00000002636, ORUFI12G06380, ORUFI05G29160, ORUFI07G22110, EPlORUG00000002585, ORUFI10G11950, ORUFI03G04090, ORUFI04G24450, ORUFI08G16700, ORUFI02G24810, ORUFI10G09380, ORUFI12G06860, ORUFI12G21380, ORUFI12G22640, ORUFI09G14590, ORUFI12G16160, ORUFI11G23150, ORUFI01G00590, ORUFI07G18110, ORUFI02G36770, ORUFI03G14650, ORUFI04G12000, ORUFI03G14380, ORUFI02G27670, EPlORUG00000001457,
ORUFI03G16030, ORUFI07G12860, EPlORUG00000002944, ORUFI09G18860, ORUFI07G01680, ORUFI03G11110, ORUFI06G22020, EPlORUG00000002318, ORUFI01G00880, ORUFI03G22080, ORUFI06G01060, ORUFI04G17260, ORUFI01G07860, ORUFI02G01260, ORUFI06G00450, ORUFI01G48490, ORUFI07G01550, ORUFI02G01680, ORUFI06G05640, ORUFI01G13340, ORUFI06G27210, ORUFI03G27570, ORUFI02G15750, ORUFI04G15040, ORUFI09G21980,
ORUFI04G02720, ORUFI01G11140, ORUFI12G05490, EPlORUG00000000740, ORUFI07G01960, ORUFI02G38290, ORUFI12G18580, ORUFI06G28750, ORUFI01G08950, ORUFI02G17000, ORUFI03G11600, ORUFI04G10600, ORUFI06G07010, ORUFI05G02830, ORUFI03G19810, ORUFI02G23510, ORUFI10G06230, ORUFI01G27970, ORUFI02G16060, ORUFI05G03010, ORUFI01G04620, ORUFI02G37770, ORUFI05G28820, ORUFI11G16840, ORUFI09G15500,
ORUFI06G04200, ORUFI01G08910, ORUFI04G21590, ORUFI08G05730, ORUFI08G26000, ORUFI03G16990, ORUFI03G02130, EPlORUG00000000284, ORUFI05G08800, ORUFI01G13670, ORUFI09G18820, ORUFI03G34600, ORUFI11G07360, EPlORUG00000000542, ORUFI01G18160, ORUFI03G01150, ORUFI04G13260, ORUFI01G01300, ORUFI04G22430, ORUFI02G06880, ORUFI06G05580, ORUFI06G20060, ORUFI07G04270, ORUFI04G17980, ORUFI11G15460,
ORUFI04G22270, ORUFI12G09470, ORUFI05G07070, ORUFI07G21490, ORUFI10G17870, ORUFI02G20750, ORUFI11G15910, EPlORUG00000003175, ORUFI09G20190, ORUFI04G27910, EPlORUG00000001915, ORUFI03G12870, ORUFI06G18470, ORUFI04G14780, ORUFI02G30560, EPlORUG00000000220, EPlORUG00000002560, EPlORUG00000000238, ORUFI02G22490, ORUFI08G25600, ORUFI10G13200, ORUFI07G05920, ORUFI09G14750, ORUFI04G03590, ORUFI02G20260,
ORUFI05G26670, ORUFI06G26110, ORUFI04G19260, ORUFI03G14390, ORUFI03G27550, ORUFI03G24980, ORUFI01G06690, ORUFI05G13630, ORUFI12G08520, ORUFI01G04500, ORUFI04G24870, ORUFI02G31010, ORUFI06G05280, ORUFI07G22860, ORUFI09G12800, EPlORUG00000000707, EPlORUG00000002965, ORUFI11G05500, ORUFI02G34730, ORUFI07G05320, ORUFI05G07180, ORUFI01G29420, ORUFI06G14090, ORUFI01G05050, EPlORUG00000001465,
ORUFI05G16550, EPlORUG00000001885, ORUFI10G04610, ORUFI02G00120, ORUFI06G21410, ORUFI04G20110, ORUFI11G10960, EPlORUG00000003149, ORUFI12G17610, ORUFI06G00740, ORUFI04G05070, ORUFI10G18380, EPlORUG00000000301, ORUFI11G15830, ORUFI05G29380, ORUFI07G22990, ORUFI06G19460, ORUFI09G17140, ORUFI08G03700, ORUFI03G05370, ORUFI05G22720, ORUFI08G01480, ORUFI08G22030, ORUFI05G19060, ORUFI01G30530,
ORUFI03G30630, ORUFI02G38810, ORUFI06G00160, ORUFI02G29500, ORUFI01G04920, ORUFI03G08360, EPlORUG00000002754, ORUFI08G13810, ORUFI11G04000, ORUFI04G01630, ORUFI01G39420, ORUFI10G15210, ORUFI06G23480, ORUFI03G34420, ORUFI01G26600, ORUFI07G23510, ORUFI11G11860, ORUFI11G03320, ORUFI12G04010, ORUFI01G46090, ORUFI12G09590, ORUFI04G12330, ORUFI09G17100, EPlORUG00000002430, ORUFI02G05220,
ORUFI11G03470, ORUFI07G00980, ORUFI06G03430, ORUFI02G06800, ORUFI10G12440, ORUFI06G30190, ORUFI03G20510, ORUFI04G04810, ORUFI03G08500, ORUFI01G17710, ORUFI10G07570, ORUFI11G14570, ORUFI11G07590, EPlORUG00000003145, ORUFI01G34990, ORUFI01G03790, ORUFI10G08410, ORUFI08G10280, ORUFI06G04150, ORUFI05G20010, ORUFI11G24360, ORUFI06G09140, ORUFI10G09810, ORUFI11G03420, ORUFI10G10090,
ORUFI05G30150, ORUFI01G24990, ORUFI07G26000, ORUFI01G23710, ORUFI02G07880, ORUFI07G26930, ORUFI09G19620, ORUFI03G18020, ORUFI07G23760, ORUFI11G01770, ORUFI04G18560, ORUFI08G16210, ORUFI07G02950, ORUFI09G11430, ORUFI04G30720, ORUFI10G10860, ORUFI05G14520, EPlORUG00000003207, ORUFI12G05390, ORUFI03G14700, ORUFI05G11380, ORUFI07G03830, ORUFI08G25010, ORUFI08G00540, ORUFI03G28200,
ORUFI07G24210, ORUFI07G28140, ORUFI01G22070, ORUFI12G17780, ORUFI08G00130, ORUFI02G25980, ORUFI01G32700, ORUFI02G20010, ORUFI02G26170, ORUFI08G13160, ORUFI07G23840, ORUFI06G10470, ORUFI05G12440, ORUFI06G05490, ORUFI01G32130, ORUFI04G13190, ORUFI08G02390, ORUFI10G08040, ORUFI04G24590, ORUFI01G25430, ORUFI12G04820, ORUFI09G12060, ORUFI03G10630, ORUFI06G02100, ORUFI02G28000,
ORUFI07G07930, ORUFI04G10090, ORUFI02G34870, ORUFI05G06250, ORUFI08G24980, ORUFI08G25910, ORUFI02G27840, ORUFI10G15340, ORUFI01G13080, ORUFI08G25540, ORUFI05G00270, ORUFI03G33750, ORUFI08G17930, ORUFI06G19120, ORUFI03G33230, ORUFI12G12030, ORUFI02G31230, ORUFI05G14720, ORUFI08G18780, ORUFI07G06130, ORUFI05G02320, ORUFI10G11200, ORUFI03G29580, ORUFI01G10880, ORUFI05G26690,
EPlORUG00000002762, ORUFI01G17290, ORUFI05G05790, ORUFI09G14250, ORUFI01G16800, ORUFI06G20850, EPlORUG00000001699, ORUFI05G29200, ORUFI03G29170, ORUFI04G26840, ORUFI03G31960, ORUFI07G04560, ORUFI04G14410, ORUFI11G06970, ORUFI11G02230, ORUFI08G02840, ORUFI03G38300, ORUFI03G22070, ORUFI09G07320, EPlORUG00000000239, ORUFI03G19780, EPlORUG00000001026, ORUFI10G05750, ORUFI04G07750, ORUFI10G13400,
ORUFI12G00830, ORUFI05G22560, ORUFI01G25070, ORUFI11G24760, ORUFI10G05790, ORUFI12G08370, EPlORUG00000000336, ORUFI08G21630, ORUFI11G06670, EPlORUG00000001758, ORUFI11G18030, ORUFI05G13060, ORUFI02G32400, ORUFI10G01850, ORUFI12G19250, EPlORUG00000002803, ORUFI12G19430, ORUFI07G11200, ORUFI10G09020, ORUFI02G04520, ORUFI11G03780, ORUFI02G29220, ORUFI10G16160, ORUFI01G44880, ORUFI05G14230,
ORUFI12G04230, EPlORUG00000002471, ORUFI03G13080, ORUFI11G01670, ORUFI10G13920, ORUFI06G03360, ORUFI02G09540, ORUFI05G09320, ORUFI01G32650, ORUFI12G08810, ORUFI02G14690, ORUFI11G24290, EPlORUG00000002608, ORUFI01G22590, ORUFI09G09340, ORUFI05G21360, ORUFI02G26330, ORUFI12G06590, ORUFI06G07580, ORUFI05G22030, ORUFI03G01780, ORUFI06G22920, ORUFI09G04970, EPlORUG00000002363, ORUFI03G38880,
ORUFI03G25840, ORUFI09G04710, ORUFI12G07830, ORUFI10G15480, ORUFI05G17430, ORUFI05G10370, ORUFI08G00480, ORUFI07G02000, ORUFI12G10930, ORUFI05G13190, EPlORUG00000002913, ORUFI01G35570, ORUFI11G09760, ORUFI01G40730, ORUFI04G09110, ORUFI12G13810, ORUFI07G03760, ORUFI08G23770, ORUFI03G15620, ORUFI09G01800, ORUFI07G16430, ORUFI09G10250, ORUFI01G21280, ORUFI07G04960, ORUFI11G15790,
ORUFI02G18320, ORUFI08G07950, ORUFI09G18540, ORUFI12G09120, ORUFI05G17640, ORUFI01G37950, ORUFI01G22650, EPlORUG00000003130, ORUFI05G07890, ORUFI03G26710, ORUFI04G17550, ORUFI02G22640, ORUFI03G35860, ORUFI01G44080, ORUFI05G05190, ORUFI11G17320, EPlORUG00000003146, ORUFI02G12510, ORUFI06G11590, ORUFI07G23360, ORUFI01G05530, ORUFI12G17050, ORUFI03G06490, ORUFI08G22470, ORUFI08G04010,
ORUFI02G02710, ORUFI11G05230, ORUFI05G16500, ORUFI01G32350, ORUFI09G12530, ORUFI04G26720, ORUFI05G19930, ORUFI12G02850, ORUFI07G13620, EPlORUG00000000696, ORUFI06G13850, ORUFI12G18260, ORUFI05G02480, ORUFI11G03700, ORUFI09G20250, ORUFI06G09250, ORUFI04G05100, ORUFI04G08290, ORUFI06G27000, ORUFI12G12900, ORUFI10G07860, ORUFI02G04430, ORUFI05G29440, ORUFI06G27630, ORUFI06G01780,
ORUFI07G04320, ORUFI10G16030, ORUFI10G20630, ORUFI12G21160, ORUFI03G12590, ORUFI05G07260, ORUFI02G10310, ORUFI03G17480, ORUFI04G06020, ORUFI01G25870, ORUFI01G05290, ORUFI02G08270, ORUFI02G35290, ORUFI07G00730, ORUFI08G23600, ORUFI04G03080, ORUFI04G00390, ORUFI02G06720, ORUFI12G08230, ORUFI11G02190, ORUFI02G17110, ORUFI06G17240, ORUFI08G19660, ORUFI03G41800, ORUFI08G26300,
ORUFI07G27520, ORUFI11G03030, ORUFI04G04120, ORUFI02G40170, ORUFI08G16250, ORUFI01G05090, ORUFI08G17810, ORUFI11G10440, ORUFI06G24760, ORUFI08G18920, ORUFI02G16760, ORUFI10G16970, ORUFI10G06350, ORUFI06G30230, ORUFI01G48010, ORUFI02G18150, ORUFI02G09100, ORUFI11G04150, ORUFI03G08610, ORUFI12G06060, ORUFI04G10990, ORUFI07G01300, ORUFI07G22460, EPlORUG00000003023, ORUFI07G14440,
ORUFI12G19230, ORUFI03G35270, ORUFI09G03850, ORUFI11G01760, ORUFI03G24380, ORUFI12G21860, ORUFI12G08090, ORUFI01G39520, ORUFI05G02880, ORUFI08G03800, ORUFI07G15300, ORUFI07G18270, ORUFI04G14170, ORUFI02G39660, ORUFI07G06660, ORUFI03G11770, ORUFI08G13110, ORUFI02G19430, ORUFI09G06340, ORUFI09G16580, ORUFI12G16080, ORUFI11G19630, EPlORUG00000002615, ORUFI04G25130, ORUFI10G05260,
ORUFI04G09800, ORUFI12G21760, ORUFI01G13140, ORUFI04G32470, ORUFI10G11690, ORUFI09G13290, ORUFI10G13670, ORUFI07G17140, ORUFI02G01830, ORUFI09G18590, ORUFI01G17470, ORUFI08G16530, ORUFI05G00070, EPlORUG00000001047, ORUFI02G32900, ORUFI09G18610, ORUFI01G41940, ORUFI03G11640, ORUFI04G14990, ORUFI10G08960, ORUFI11G24940, ORUFI04G29450, ORUFI06G07100, ORUFI07G07830, ORUFI09G21800,
ORUFI02G31660, ORUFI07G25550, ORUFI08G24540, ORUFI01G06600, ORUFI05G26060, ORUFI06G12990, ORUFI07G02310, ORUFI04G08120, EPlORUG00000001555, ORUFI03G07050, ORUFI06G08960, ORUFI08G11000, ORUFI10G02510, ORUFI08G10230, ORUFI02G08980, ORUFI07G12140, ORUFI07G17750, ORUFI01G08580, ORUFI04G32530, ORUFI05G26350, ORUFI05G03530, ORUFI08G03210, ORUFI02G01000, ORUFI02G05380, ORUFI09G13810,
ORUFI11G00360, ORUFI01G14420, ORUFI06G10870, ORUFI12G18230, ORUFI05G18240, ORUFI01G42950, ORUFI10G12130, ORUFI01G37420, ORUFI10G06490, ORUFI01G18360, ORUFI05G07080, ORUFI01G45750, ORUFI11G00110, ORUFI04G11560, ORUFI04G03610, ORUFI05G07480, ORUFI01G24340, ORUFI10G02660, ORUFI04G30450, ORUFI08G18950, ORUFI09G03950, ORUFI05G16570, ORUFI04G15300, ORUFI01G40260, ORUFI09G06060,
ORUFI10G13440, ORUFI12G01960, ORUFI02G13300, ORUFI09G18210, ORUFI10G00720, ORUFI12G07810, ORUFI01G07370, ORUFI12G09030, ORUFI03G37790, ORUFI05G29500, ORUFI08G11210, ORUFI07G17000, ORUFI06G21010, ORUFI03G36040, ORUFI02G18450, ORUFI04G14070, ORUFI04G12700, ORUFI02G33760, ORUFI01G34110, ORUFI01G31920, ORUFI12G20850, ORUFI03G29680, ORUFI04G20200, ORUFI11G23550, ORUFI06G08050,
ORUFI01G22390, ORUFI12G06550, ORUFI02G36190, ORUFI11G17560, ORUFI11G04360, ORUFI12G22380, ORUFI06G03160, ORUFI01G14010, ORUFI12G22120, ORUFI01G07980, ORUFI01G36120, ORUFI06G20410, ORUFI04G03510, ORUFI01G33460, ORUFI01G28200, ORUFI05G04750, ORUFI05G17920, ORUFI01G21660, ORUFI01G48750, ORUFI08G14050, ORUFI01G47960, ORUFI05G24350, ORUFI12G13910, ORUFI01G18150, ORUFI08G20080,
ORUFI06G18860, ORUFI03G12050, ORUFI07G19570, ORUFI06G10240, ORUFI04G18060, ORUFI12G11450, ORUFI07G07910, ORUFI07G27610, ORUFI04G13990, ORUFI02G24860, ORUFI08G12970, ORUFI02G29160, ORUFI06G07510, ORUFI02G07700, ORUFI06G07230, ORUFI01G17680, ORUFI01G07890, ORUFI06G05650, ORUFI09G17550, ORUFI05G05300, ORUFI10G04950, ORUFI06G13010, ORUFI12G16220, ORUFI08G05360, ORUFI06G25770,
ORUFI03G34170, ORUFI03G21910, ORUFI06G13060, ORUFI02G38620, ORUFI06G15640, ORUFI03G02960, ORUFI12G10890, ORUFI02G04250, ORUFI11G04090, ORUFI07G25390, ORUFI09G12870, ORUFI03G33920, ORUFI04G28900, ORUFI01G36850, ORUFI12G17800, ORUFI06G06300, ORUFI09G08010, ORUFI03G09020, ORUFI03G14640, EPlORUG00000002631, ORUFI03G18330, ORUFI03G05760, ORUFI07G25180, ORUFI04G03370, ORUFI12G02750,
ORUFI11G03710, ORUFI04G10060, ORUFI07G08170, ORUFI08G16760, ORUFI02G18230, ORUFI03G06400, ORUFI12G17940, ORUFI08G06770, ORUFI01G41120, ORUFI09G12070, ORUFI03G32400, ORUFI10G16770, ORUFI06G18840, EPlORUG00000002315, ORUFI02G11720, ORUFI08G00090, ORUFI03G21770, ORUFI07G21620, ORUFI12G12460, ORUFI04G22300, ORUFI05G25170, ORUFI03G07320, ORUFI05G18080, ORUFI02G24740, ORUFI02G10900,
ORUFI10G12330, ORUFI07G13020, ORUFI02G34320, ORUFI02G08090, ORUFI08G02260, ORUFI08G24490, ORUFI01G33580, ORUFI01G43850, ORUFI01G33870, ORUFI08G05680, ORUFI03G21170, ORUFI10G07090, ORUFI02G20600, ORUFI01G32950, ORUFI05G15940, ORUFI08G21290, ORUFI03G16450, ORUFI03G36510, ORUFI12G01770, ORUFI06G22620, ORUFI09G12400, ORUFI03G09550, ORUFI07G03560, ORUFI04G05530, ORUFI01G25750,
ORUFI06G12180, ORUFI01G28940, ORUFI01G25280, ORUFI01G11210, ORUFI11G25800, EPlORUG00000003106, ORUFI09G08580, EPlORUG00000000596, ORUFI04G06890, ORUFI02G04570, ORUFI10G20800, ORUFI01G33840, ORUFI07G21610, ORUFI08G17630, ORUFI02G07480, EPlORUG00000000584, EPlORUG00000001760, ORUFI11G21200, ORUFI03G19980, ORUFI05G24470, ORUFI05G19430, ORUFI10G03850, ORUFI07G26230, ORUFI07G12290, ORUFI02G08970,
EPlORUG00000001743, ORUFI09G05060, ORUFI11G20220, ORUFI06G22590, ORUFI12G18800, EPlORUG00000000018, ORUFI12G15700, ORUFI01G19070, ORUFI11G25520, ORUFI07G01220, EPlORUG00000002709, ORUFI06G12710, ORUFI07G07000, ORUFI07G18830, ORUFI08G12390, ORUFI07G13920, ORUFI01G46070, ORUFI09G09530, ORUFI11G18940, ORUFI11G13420, ORUFI09G01990, ORUFI03G17270, ORUFI02G06860, ORUFI05G00110, ORUFI06G21510,
ORUFI03G33780, ORUFI02G03980, ORUFI06G01620, ORUFI01G16980, ORUFI06G13870, EPlORUG00000002453, ORUFI12G13070, ORUFI02G25190, ORUFI04G27920, ORUFI01G13910, EPlORUG00000001375, ORUFI03G04100, ORUFI08G23420, ORUFI04G23970, ORUFI08G01530, ORUFI11G25130, ORUFI03G28410, ORUFI07G19480, ORUFI09G00950, ORUFI02G31920, ORUFI02G05890, ORUFI11G08680, ORUFI08G06370, ORUFI09G02060, ORUFI01G23470,
ORUFI03G32290, ORUFI01G26040, ORUFI04G13970, ORUFI08G11860, ORUFI10G18090, ORUFI03G42180, ORUFI07G27110, ORUFI02G25940, ORUFI03G15070, ORUFI11G11840, ORUFI12G14800, EPlORUG00000002780, ORUFI01G41080, ORUFI03G04190, ORUFI11G22590, ORUFI03G36520, ORUFI05G16610, ORUFI11G06610, ORUFI10G13640, ORUFI02G20930, ORUFI11G23870, ORUFI10G18630, ORUFI05G27630, ORUFI03G20020, ORUFI04G26320,
EPlORUG00000002635, ORUFI08G05090, ORUFI08G10290, ORUFI02G22540, ORUFI08G02500, ORUFI07G16200, ORUFI01G49090, ORUFI08G10750, ORUFI05G26870, ORUFI10G14350, ORUFI05G21880, ORUFI02G13090, ORUFI02G26780, ORUFI09G04120, ORUFI07G07140, ORUFI05G11400, ORUFI12G13270, ORUFI12G21230, ORUFI03G07630, ORUFI04G03920, ORUFI10G12240, ORUFI07G15970, ORUFI06G15980, ORUFI05G14750, ORUFI03G32060,
ORUFI02G39950, ORUFI11G04630, EPlORUG00000000817, ORUFI05G09780, ORUFI10G04960, ORUFI03G20640, ORUFI05G10120, ORUFI04G31200, ORUFI08G06000, ORUFI12G14910, ORUFI02G39290, ORUFI08G15200, ORUFI02G22090, ORUFI08G12980, ORUFI01G34910, EPlORUG00000000710, ORUFI08G00760, ORUFI05G03910, ORUFI01G03700, EPlORUG00000002411, ORUFI03G10270, ORUFI09G02090, ORUFI02G40210, ORUFI04G03710, ORUFI01G46950,
ORUFI05G01120, ORUFI10G00590, ORUFI03G41980, ORUFI04G19970, ORUFI11G23910, EPlORUG00000002742, ORUFI09G16520, ORUFI03G09430, ORUFI01G25230, ORUFI07G01870, EPlORUG00000001377, ORUFI05G09680, ORUFI09G21610, ORUFI03G34210, ORUFI10G02190, ORUFI02G25170, ORUFI09G20950, ORUFI03G12380, ORUFI11G21560, ORUFI05G22440, ORUFI11G24930, ORUFI02G39200, ORUFI02G25360, ORUFI03G23980, ORUFI05G07490,
ORUFI03G17380, ORUFI09G03770, ORUFI07G03670, ORUFI06G05340, ORUFI01G16200, ORUFI02G05350, ORUFI05G05500, ORUFI05G22200, ORUFI05G19730, ORUFI02G08460, ORUFI01G19150, ORUFI02G19660, EPlORUG00000001592, ORUFI11G00970, ORUFI10G08810, ORUFI09G14550, ORUFI02G22550, ORUFI01G01290, ORUFI01G21450, ORUFI04G19900, ORUFI07G12560, ORUFI06G26540, ORUFI11G20630, ORUFI11G13610, ORUFI09G20090,
ORUFI06G24690, ORUFI02G27800, ORUFI08G10030, ORUFI03G02700, ORUFI03G21390, ORUFI08G08580, ORUFI05G11700, ORUFI07G09400, ORUFI01G41020, ORUFI06G11280, ORUFI09G07640, ORUFI12G22040, ORUFI01G36650, ORUFI03G06790, ORUFI09G01700, ORUFI08G01710, ORUFI03G41340, ORUFI03G09340, ORUFI03G22010, ORUFI01G27700, ORUFI02G27820, ORUFI02G06550, ORUFI03G42100, ORUFI04G20980, ORUFI04G04130,
ORUFI01G40090, ORUFI11G13580, ORUFI09G22150, ORUFI02G33900, ORUFI05G03970, EPlORUG00000000839, EPlORUG00000002387, ORUFI05G12720, ORUFI11G06600, ORUFI07G19560, ORUFI01G37850, EPlORUG00000001666, ORUFI02G19490, ORUFI03G27770, ORUFI06G02450, ORUFI02G29900, ORUFI05G22010, ORUFI08G03720, ORUFI07G15380, ORUFI01G11980, ORUFI05G03390, ORUFI07G26670, ORUFI03G39430, ORUFI03G28880, ORUFI08G01720,
ORUFI04G22140, EPlORUG00000002535, ORUFI03G29080, ORUFI03G40400, ORUFI03G05910, ORUFI01G46620, ORUFI02G22770, EPlORUG00000002809, ORUFI03G43070, ORUFI02G29410, ORUFI04G03910, ORUFI05G11760, ORUFI01G14310, ORUFI07G06170, ORUFI04G08500, ORUFI03G22510, ORUFI02G30870, ORUFI01G17390, EPlORUG00000001880, ORUFI05G28180, ORUFI07G24130, ORUFI08G09620, ORUFI05G07510, ORUFI04G08930, ORUFI05G05680,
ORUFI07G21990, ORUFI11G22950, ORUFI01G15610, ORUFI01G12530, ORUFI10G04350, ORUFI02G39740, ORUFI08G22730, ORUFI02G31960, ORUFI01G30560, ORUFI07G15480, ORUFI11G02500, ORUFI03G34710, ORUFI07G15230, ORUFI09G09820, ORUFI10G11790, ORUFI12G02050, ORUFI07G23370, ORUFI03G31300, ORUFI01G12210, ORUFI01G24080, ORUFI01G04440, ORUFI02G23670, ORUFI09G04790, ORUFI06G28700, ORUFI09G07110,
ORUFI06G20280, ORUFI02G15290, ORUFI01G47810, ORUFI12G10140, ORUFI04G21840, ORUFI10G00440, ORUFI07G06030, ORUFI07G04020, ORUFI04G29750, ORUFI09G11300, ORUFI08G20760, ORUFI12G02770, ORUFI03G07920, ORUFI08G11070, ORUFI03G15210, ORUFI11G18290, ORUFI12G21580, ORUFI07G07920, ORUFI03G26850, ORUFI03G23470, ORUFI02G18040, ORUFI07G04770, ORUFI09G20100, ORUFI10G11590, ORUFI05G03380,
ORUFI05G16980, ORUFI06G01010, ORUFI05G22460, ORUFI03G23320, ORUFI10G08990, ORUFI07G11820, ORUFI05G14210, ORUFI01G29260, ORUFI03G32090, ORUFI12G08160, ORUFI03G13870, ORUFI04G14450, ORUFI04G10690, ORUFI05G19160, ORUFI04G22380, ORUFI06G25990, ORUFI04G15590, ORUFI01G45670, ORUFI02G05370, ORUFI08G19360, ORUFI04G32550, ORUFI07G04700, ORUFI07G14460, ORUFI07G27490, ORUFI03G19430,
ORUFI08G18160, ORUFI01G15190, ORUFI03G23840, ORUFI10G16740, ORUFI04G29970, ORUFI02G33480, ORUFI11G08960, ORUFI11G00500, ORUFI05G20440, ORUFI05G18960, ORUFI07G10940, ORUFI11G04420, ORUFI04G00130, ORUFI03G26300, ORUFI12G22390, ORUFI02G31820, ORUFI01G09410, ORUFI06G22500, ORUFI01G21190, ORUFI02G39970, EPlORUG00000002908, ORUFI04G02870, EPlORUG00000002888, ORUFI02G27910, ORUFI06G13950,
ORUFI05G05550, ORUFI11G06660, ORUFI02G11270, ORUFI03G40240, ORUFI09G04190, ORUFI02G29290, EPlORUG00000000403, ORUFI05G02450, ORUFI10G05370, ORUFI12G19770, ORUFI06G00650, ORUFI03G13350, ORUFI08G25800, ORUFI04G23180, ORUFI02G39390, ORUFI05G13080, ORUFI11G24160, ORUFI01G30030, ORUFI01G42340, ORUFI03G06700, ORUFI12G18930, ORUFI06G18930, ORUFI02G18710, ORUFI12G06900, ORUFI11G07960,
ORUFI08G18590, ORUFI03G03340, ORUFI03G29280, ORUFI07G21960, ORUFI09G17300, ORUFI07G01910, ORUFI05G04030, ORUFI10G07580, ORUFI07G18600, ORUFI05G15860, ORUFI06G02090, ORUFI03G17910, ORUFI08G22700, ORUFI04G02880, ORUFI05G22430, ORUFI06G01750, ORUFI02G11830, ORUFI05G01460, ORUFI04G27440, ORUFI04G07880, ORUFI09G13630, ORUFI05G15200, EPlORUG00000000208, ORUFI12G03350, ORUFI02G36580,
ORUFI06G23970, ORUFI06G17070, ORUFI09G21460, ORUFI02G06610, ORUFI01G23560, ORUFI01G18310, ORUFI09G17130, ORUFI04G12760, ORUFI06G23450, ORUFI01G09270, ORUFI10G16450, ORUFI01G47900, ORUFI02G06900, ORUFI02G01220, ORUFI07G28250, ORUFI01G04410, ORUFI01G18750, ORUFI09G03550, ORUFI01G00550, ORUFI09G20560, ORUFI12G22150, ORUFI03G06980, ORUFI02G29060, ORUFI10G04440, ORUFI03G05970,
ORUFI04G25240, ORUFI03G27940, ORUFI05G27380, EPlORUG00000000056, ORUFI11G20160, ORUFI09G08000, ORUFI09G07080, ORUFI09G19020, ORUFI11G12920, ORUFI03G43440, ORUFI01G41150, ORUFI05G19130, ORUFI01G38110, ORUFI10G07400, ORUFI02G07240, ORUFI09G09400, ORUFI03G16440, ORUFI02G12770, ORUFI03G38540, ORUFI09G06620, ORUFI04G11840, ORUFI12G21450, ORUFI02G21680, ORUFI03G18390, ORUFI03G33060,
ORUFI12G04740, ORUFI11G22630, ORUFI02G38990, ORUFI08G03950, ORUFI03G35180, ORUFI05G25220, ORUFI01G15560, ORUFI03G15530, ORUFI08G09330, ORUFI07G00910, ORUFI04G31340, ORUFI07G26820, ORUFI11G21990, EPlORUG00000003179, ORUFI04G28190, ORUFI04G05010, ORUFI11G05390, ORUFI06G22000, ORUFI03G29820, ORUFI01G48740, ORUFI06G22670, ORUFI01G22050, ORUFI01G14790, ORUFI04G19670, ORUFI01G24520,
EPlORUG00000002959, ORUFI09G02000, ORUFI02G23730, ORUFI11G08560, ORUFI12G20050, ORUFI09G05440, ORUFI09G05340, ORUFI01G25890, ORUFI09G03530, ORUFI07G24660, ORUFI12G10880, ORUFI12G20080, ORUFI08G01890, ORUFI08G17650, ORUFI10G12040, ORUFI04G09450, ORUFI02G16840, ORUFI01G38060, ORUFI02G30390, EPlORUG00000000048, ORUFI03G33490, ORUFI06G26330, ORUFI06G29700, ORUFI03G32690, ORUFI05G04450,
ORUFI04G26570, ORUFI01G43010, ORUFI10G00980, ORUFI01G32770, ORUFI02G08550, ORUFI12G17700, ORUFI07G01560, ORUFI06G10850, ORUFI07G28410, ORUFI03G18130, ORUFI03G22960, ORUFI02G27610, ORUFI11G03270, ORUFI05G26250, ORUFI04G16710, ORUFI07G07550, EPlORUG00000002758, ORUFI01G33610, ORUFI02G07690, ORUFI02G33390, ORUFI08G01670, ORUFI07G08090, ORUFI02G01300, ORUFI06G20150, ORUFI06G12690,
ORUFI04G04910, ORUFI11G16640, ORUFI10G09540, ORUFI04G07870, ORUFI09G17080, ORUFI10G17330, ORUFI06G12480, ORUFI02G37600, ORUFI04G04570, EPlORUG00000000244, ORUFI07G07220, ORUFI05G02280, ORUFI04G02710, ORUFI12G10180, ORUFI07G23420, ORUFI04G04550, ORUFI01G23430, ORUFI01G27990, ORUFI04G17730, ORUFI11G05150, ORUFI02G20630, ORUFI06G22440, ORUFI08G18600, ORUFI09G16870, ORUFI03G17970,
ORUFI06G04710, ORUFI11G23400, ORUFI08G04640, ORUFI09G20770, ORUFI02G10330, ORUFI05G04680, ORUFI11G00850, ORUFI02G39030, ORUFI07G06320, ORUFI08G11590, ORUFI07G01450, ORUFI02G09500, ORUFI10G03030, ORUFI12G03810, ORUFI01G27170, ORUFI01G24220, ORUFI08G07720, EPlORUG00000000061, ORUFI01G00510, ORUFI02G37390, ORUFI05G03690, ORUFI02G22670, ORUFI05G01530, ORUFI07G26100, ORUFI07G17760,
EPlORUG00000003078, ORUFI07G07260, ORUFI01G00480, ORUFI06G16430, ORUFI10G06310, ORUFI03G05500, ORUFI03G14420, ORUFI04G18540, ORUFI09G02270, ORUFI09G06470, ORUFI05G28800, ORUFI05G09250, ORUFI03G40010, ORUFI10G17210, ORUFI06G12620, ORUFI01G34930, ORUFI01G43680, ORUFI04G07940, ORUFI04G14460, ORUFI12G00570, ORUFI12G02110, ORUFI07G16290, ORUFI01G28710, ORUFI03G15500, ORUFI07G27330,
ORUFI07G20560, ORUFI07G03370, ORUFI08G02130, ORUFI06G27500, EPlORUG00000000193, ORUFI03G07660, ORUFI06G27900, ORUFI01G43690, ORUFI06G15620, ORUFI08G18080, ORUFI07G18290, ORUFI11G00890, ORUFI01G46550, ORUFI03G36410, EPlORUG00000001821, ORUFI07G05200, EPlORUG00000000019, ORUFI01G26890, ORUFI10G02410, ORUFI02G33510, ORUFI10G10430, ORUFI04G14640, ORUFI01G16600, ORUFI09G03270, ORUFI02G03870,
ORUFI11G00640, EPlORUG00000001275, ORUFI08G22060, ORUFI02G33690, ORUFI06G13820, ORUFI10G11660, ORUFI03G09880, ORUFI11G11180, ORUFI03G27020, EPlORUG00000003185, EPlORUG00000000802, ORUFI09G19250, ORUFI11G22170, ORUFI04G09660, ORUFI05G26040, ORUFI03G09270, ORUFI06G29080, ORUFI07G22850, ORUFI05G02120, ORUFI03G39920, ORUFI07G19550, ORUFI11G24640, ORUFI12G00110, ORUFI07G15490, ORUFI11G12740,
EPlORUG00000001391, ORUFI03G05290, ORUFI07G22380, ORUFI05G25390, ORUFI09G04800, ORUFI08G22490, ORUFI02G26860, ORUFI09G13190, EPlORUG00000001737, ORUFI09G20610, ORUFI09G11090, ORUFI02G34940, ORUFI08G16940, ORUFI12G16830, ORUFI11G24090, ORUFI04G09280, EPlORUG00000003144, ORUFI03G01050, ORUFI02G02640, ORUFI01G18540, ORUFI12G21620, ORUFI08G23700, ORUFI12G05470, ORUFI06G26940, ORUFI02G14920,
ORUFI03G18000, ORUFI03G27730, EPlORUG00000002359, ORUFI02G13560, ORUFI06G30080, ORUFI02G12970, ORUFI08G11610, ORUFI02G20710, ORUFI08G24380, ORUFI05G04850, ORUFI03G24450, ORUFI07G18100, ORUFI12G01980, ORUFI01G48030, ORUFI12G19390, ORUFI01G42230, ORUFI02G15480, ORUFI08G04270, ORUFI03G27640, ORUFI06G20100, ORUFI04G10720, ORUFI01G29870, ORUFI02G03930, ORUFI05G24740, ORUFI08G03900,
ORUFI01G01820, ORUFI04G29900, ORUFI08G02170, ORUFI05G23410, ORUFI03G23280, ORUFI01G00180, ORUFI02G01320, ORUFI07G04860, ORUFI02G07310, EPlORUG00000002851, ORUFI03G19190, ORUFI01G13230, ORUFI08G05970, ORUFI09G08510, ORUFI10G12020, ORUFI03G00770, ORUFI06G03460, ORUFI02G40280, ORUFI12G04970, EPlORUG00000000863, ORUFI06G03500, ORUFI05G20130, ORUFI08G07340, ORUFI11G02410, ORUFI04G05400,
ORUFI04G25430, ORUFI01G20530, ORUFI06G16560, EPlORUG00000000096, ORUFI02G31990, ORUFI07G18900, ORUFI04G02040, ORUFI09G17180, ORUFI04G00330, EPlORUG00000002933, ORUFI01G31200, ORUFI01G28900, ORUFI07G22640, ORUFI03G14370, ORUFI12G01830, ORUFI02G25950, ORUFI04G30160, ORUFI01G28040, ORUFI01G10130, ORUFI03G18370, ORUFI03G42600, ORUFI01G04290, ORUFI02G33030, ORUFI03G09920, ORUFI01G21180,
ORUFI05G25080, ORUFI01G11720, ORUFI09G02960, ORUFI02G00450, ORUFI07G12580, ORUFI03G29040, ORUFI02G08930, ORUFI08G11840, ORUFI09G07940, EPlORUG00000002320, ORUFI01G17600, ORUFI02G08850, ORUFI04G22030, ORUFI06G04460, ORUFI06G08000, ORUFI01G06520, ORUFI07G04470, ORUFI07G18410, ORUFI11G00490, ORUFI12G03520, ORUFI09G05550, EPlORUG00000000168, ORUFI05G01810, ORUFI05G18570, ORUFI09G16460,
ORUFI10G14490, ORUFI08G20430, ORUFI01G10920, ORUFI02G24370, ORUFI01G00290, ORUFI01G17870, ORUFI04G01480, ORUFI11G05530, ORUFI04G29420, ORUFI01G13740, ORUFI04G21900, ORUFI01G39990, EPlORUG00000002894, ORUFI02G20790, ORUFI01G48620, ORUFI10G05100, ORUFI02G02890, ORUFI08G06920, ORUFI08G24900, ORUFI03G23210, ORUFI11G24270, ORUFI11G23300, ORUFI08G12310, ORUFI03G28860, ORUFI06G02790,
ORUFI08G25850, ORUFI04G28460, ORUFI03G37780, ORUFI02G21580, ORUFI03G36350, ORUFI11G12220, ORUFI06G13110, ORUFI12G01490, ORUFI01G22100, ORUFI01G22330, ORUFI10G09450, ORUFI03G43660, ORUFI02G22130, ORUFI11G00540, ORUFI04G11990, ORUFI01G11910, EPlORUG00000000255, ORUFI01G11090, ORUFI06G03960, ORUFI01G49260, ORUFI06G00140, ORUFI10G09580, ORUFI12G01630, ORUFI06G02470, ORUFI07G15660,
ORUFI04G18830, ORUFI05G18070, ORUFI02G07680, ORUFI01G29070, ORUFI06G29090, ORUFI10G14250, EPlORUG00000000329, ORUFI02G01590, ORUFI01G28570, ORUFI11G21140, ORUFI03G04400, ORUFI01G43290, ORUFI01G48900, ORUFI02G01280, ORUFI12G06130, ORUFI07G02260, ORUFI03G20470, ORUFI05G25060, ORUFI07G13290, ORUFI03G08480, ORUFI03G38370, ORUFI04G25490, EPlORUG00000001588, ORUFI05G16340, ORUFI03G00260,
ORUFI09G18600, EPlORUG00000002385, ORUFI11G17790, ORUFI01G33310, ORUFI03G30540, ORUFI04G26430, ORUFI03G00740, ORUFI01G00650, ORUFI06G06940, ORUFI10G07120, ORUFI05G13950, ORUFI10G20020, ORUFI12G10160, ORUFI09G21990, ORUFI02G30770, EPlORUG00000003187, ORUFI08G21930, ORUFI08G00570, ORUFI12G16560, ORUFI01G07130, ORUFI02G35950, ORUFI10G04790, EPlORUG00000002811, ORUFI01G20130, ORUFI07G06010,
EPlORUG00000002331, ORUFI11G21250, ORUFI02G19770, EPlORUG00000000486, ORUFI04G24340, ORUFI02G05280, ORUFI01G30440, ORUFI01G35450, ORUFI02G24040, ORUFI09G17710, ORUFI05G01400, ORUFI01G34660, ORUFI07G19740, ORUFI02G26390, ORUFI04G13720, EPlORUG00000002398, ORUFI02G14610, ORUFI06G13200, ORUFI11G01910, ORUFI02G06930, ORUFI09G03870, ORUFI10G20880, ORUFI04G31580, ORUFI08G13410, ORUFI03G18030,
ORUFI03G00560, ORUFI06G08990, ORUFI02G09130, ORUFI01G48810, ORUFI11G00330, ORUFI07G07950, ORUFI03G11390, ORUFI05G13170, EPlORUG00000001879, ORUFI12G03800, ORUFI03G28890, ORUFI06G23380, ORUFI11G04710, ORUFI07G22480, ORUFI12G17080, EPlORUG00000002942, ORUFI03G36890, ORUFI10G14060, ORUFI07G28320, ORUFI10G13570, ORUFI09G14780, ORUFI12G14490, ORUFI11G12630, ORUFI11G04780, ORUFI03G35050,
ORUFI09G16220, ORUFI08G10080, ORUFI12G05890, ORUFI12G20540, ORUFI08G11830, ORUFI01G06290, ORUFI08G15820, ORUFI12G19030, ORUFI02G04390, ORUFI10G08160, ORUFI12G09380, ORUFI07G21310, ORUFI09G15410, ORUFI11G17290, ORUFI05G06640, ORUFI07G05280, ORUFI10G04540, ORUFI07G13360, ORUFI09G20420, ORUFI09G12730, ORUFI11G12450, ORUFI03G39970, ORUFI10G03360, ORUFI01G18840, EPlORUG00000000029,
ORUFI03G26040, ORUFI04G02800, ORUFI05G02300, ORUFI03G24360, ORUFI11G20190, ORUFI01G43770, ORUFI04G04530, ORUFI03G33420, ORUFI02G25250, ORUFI08G21230, ORUFI07G20130, ORUFI04G18260, ORUFI04G12490, ORUFI01G31550, ORUFI08G15490, ORUFI10G20640, ORUFI03G41640, EPlORUG00000002569, ORUFI02G04090, ORUFI07G14360, ORUFI11G25240, ORUFI01G21090, ORUFI12G06150, ORUFI04G28200, ORUFI01G34010

Regulon: ORUFI07G08230 targets
